# Acarbose and validamycin biosynthesis - Photorhabdus akhurstii
KEGG pathway pakh00525
Organism: Photorhabdus akhurstii (Prokaryotes > Bacteria > Enterobacteria > Photorhabdus)
Projected from a reference pathway through KEGG orthologs, so not all of it need apply to this organism.
Class: Metabolism > Biosynthesis of other secondary metabolites

[Reactions]
D-Glucose 1-phosphate => dTDP-glucose. dTTP + D-Glucose 1-phosphate <=> Diphosphate + dTDP-glucose (R02328, EC 2.7.7.24). Catalysed by glucose-1-phosphate thymidylyltransferase: B0X70_23540, B0X70_24625.
dTDP-glucose => dTDP-4-oxo-6-deoxy-D-glucose. dTDP-glucose <=> dTDP-4-oxo-6-deoxy-D-glucose + H2O (R06513, EC 4.2.1.46). Catalysed by dTDP-glucose 4,6-dehydratase: B0X70_23545, B0X70_24615.
